Trehalose biosynthesis in Nocardioides glacieisoli

Class: Glycan biosynthesis. Proteins placed by automatic annotation (unreviewed entries).

Member: trehalose-phosphatase (EC 3.1.3.12). Genes: otsB (EUA06_18805, A0A4Q2RLX8)
  alpha,alpha-trehalose 6-phosphate + H2O = alpha,alpha-trehalose + phosphate [RHEA:23420]
Other members. Genes: treZ (EUA06_19515, A0A4Q2RM78)
